Coenzyme A biosynthesis in Mesorhizobium sanjuanii

Class: Cofactor biosynthesis. Proteins placed by automatic annotation (unreviewed entries).

Sub-pathway: CoA from (R)-pantothenate
Step 1 of 5: pantothenate kinase (EC 2.7.1.33). Genes: coaA (CN311_11845, A0A2A6FFX5)
  (R)-pantothenate + ATP = (R)-4'-phosphopantothenate + ADP + H(+) [RHEA:16373]
Step 3 of 5: phosphopantothenoylcysteine decarboxylase (EC 4.1.1.36); phosphopantothenate--cysteine ligase (CTP) (EC 6.3.2.5). Genes: coaBC (CN311_09110, A0A2A6FIA8)
  N-[(R)-4-phosphopantothenoyl]-L-cysteine + H(+) = (R)-4'-phosphopantetheine + CO2 [RHEA:16793]
  (R)-4'-phosphopantothenate + L-cysteine + CTP = N-[(R)-4-phosphopantothenoyl]-L-cysteine + CMP + diphosphate + H(+) [RHEA:19397]
Step 4 of 5: pantetheine-phosphate adenylyltransferase (EC 2.7.7.3). Genes: coaD (CN311_11670, A0A2A6FG47)
  (R)-4'-phosphopantetheine + ATP + H(+) = 3'-dephospho-CoA + diphosphate [RHEA:19801]
Step 5 of 5: dephospho-CoA kinase (EC 2.7.1.24). Genes: coaE (CN311_28205, A0A2A6F7M0)
  3'-dephospho-CoA + ATP = ADP + CoA + H(+) [RHEA:18245]
